Photosynthesis > photophosphorylation > photosystem II > assembly > assembly factor (HCF106)
Phyllostachys edulis, MapMan bin assignment (PLAZA 5.0)

Identifier: 1.1.1.3.4
Parent bin: Photosynthesis > photophosphorylation > photosystem II > assembly

Genes assigned to this bin (1):
- PH02Gene04369
